Organism: Zobellia amurskyensis. Proteins placed by automatic annotation (unreviewed entries).

Sub-pathway: N(2)-acetyl-L-ornithine from L-glutamate
Step 2 of 4: acetylglutamate kinase (EC 2.7.2.8). Genes: argB (D9O36_03590, A0A7X2ZR71)
  N-acetyl-L-glutamate + ATP = N-acetyl-L-glutamyl 5-phosphate + ADP [RHEA:14629]
Step 3 of 4: N-acetyl-gamma-glutamyl-phosphate reductase (EC 1.2.1.38). Genes: argC (D9O36_03555, A0A7X3D0F6)
  N-acetyl-L-glutamate 5-semialdehyde + phosphate + NADP(+) = N-acetyl-L-glutamyl 5-phosphate + NADPH + H(+) [RHEA:21588]

Sub-pathway: carbamoyl phosphate from bicarbonate
Step 1 of 1: carbamoyl-phosphate synthase (glutamine-hydrolyzing) (EC 6.3.5.5). Genes: carA (D9O36_07490, A0A7X2ZSN2)
  hydrogencarbonate + L-glutamine + 2 ATP + H2O = carbamoyl phosphate + L-glutamate + 2 ADP + phosphate + 2 H(+) [RHEA:18633]
  L-glutamine + H2O = L-glutamate + NH4(+) [RHEA:15889]

Sub-pathway: L-arginine from L-ornithine and carbamoyl phosphate
Step 3 of 3: argininosuccinate lyase (EC 4.3.2.1). Genes: argH (D9O36_03600, A0A7X2ZR73)
  2-(N(omega)-L-arginino)succinate = fumarate + L-arginine [RHEA:24020]

Not placed at a step:
Member: N-succinylornithine carbamoyltransferase (EC 2.1.3.11). Genes: argF' (D9O36_03580, A0A7X3D103)
  N(2)-succinyl-L-ornithine + carbamoyl phosphate = N(2)-succinyl-L-citrulline + phosphate + H(+) [RHEA:25884]
Other members. Genes: argG (D9O36_03545, A0A7X2ZR98)

Pathway: L-arginine biosynthesis (amino-acid biosynthesis) in Zobellia amurskyensis.
